Organism: Ananas comosus
Source: MapMan bin assignment (PLAZA 5.0)

Genes assigned to this bin (3):
- Aco024034
- Aco003499
- Aco003712

MapMan bin: Protein modification > phosphorylation > CMGC protein kinase superfamily > CDK protein kinase families > protein kinase (CDKG)
Identifier: 18.4.3.1.7
Parent bin: Protein modification > phosphorylation > CMGC protein kinase superfamily > CDK protein kinase families
